Receptor: K4B3U6
Organism: Solanum lycopersicum

Ligands in cell-cell communication lists:
K4C1Q6: listed by PlantPhoneDB; from orthologs
LeEXP2: listed by PlantPhoneDB; from orthologs